Organism: Candidatus Doolittlea endobia. Proteins placed by automatic annotation (unreviewed entries).

Sub-pathway: 3-deoxy-D-manno-octulosonate from D-ribulose 5-phosphate
Step 2 of 3: 3-deoxy-8-phosphooctulonate synthase (EC 2.5.1.55). Genes: kdsA (MHIR_DE00420, A0A143WSG5)
  D-arabinose 5-phosphate + phosphoenolpyruvate + H2O = 3-deoxy-alpha-D-manno-2-octulosonate-8-phosphate + phosphate [RHEA:14053]

Pathway: 3-deoxy-D-manno-octulosonate biosynthesis (carbohydrate biosynthesis) in Candidatus Doolittlea endobia.
